Glutathione metabolism - Hipposideros armiger (great roundleaf bat)
KEGG pathway hai00480
Organism: Hipposideros armiger (great roundleaf bat) (Eukaryotes > Animals > Mammals > Chiroptera)
The steps and any description are KEGG's general ones. This genome's genes are matched to them by orthology.
Class: Metabolism > Metabolism of other amino acids

[Glutathione biosynthesis, glutamate => glutathione (module M00118, complete in this genome)]
1) L-Glutamate => gamma-L-Glutamyl-L-cysteine. ATP + L-Glutamate + L-Cysteine <=> ADP + Orthophosphate + gamma-L-Glutamyl-L-cysteine (R00894, EC 6.3.2.2). Catalysed by glutamate---cysteine ligase catalytic subunit: GCLC (109396353); glutamate---cysteine ligase regulatory subunit: GCLM (109396041).
2) gamma-L-Glutamyl-L-cysteine => Glutathione. ATP + gamma-L-Glutamyl-L-cysteine + Glycine <=> ADP + Orthophosphate + Glutathione (R00497, EC 6.3.2.3). Catalysed by glutathione synthase: GSS (109389591).

[Further reactions]
* gamma-L-Glutamyl-L-cysteine => L-Cysteine + 5-Oxoproline. gamma-L-Glutamyl-L-cysteine <=> 5-Oxoproline + L-Cysteine (R02743, EC 4.3.2.9). Catalysed by gamma-glutamylcyclotransferase: GGCT (109381318).
* 5-Oxoproline => L-Glutamate. ATP + 5-Oxoproline + 2 H2O <=> ADP + Orthophosphate + L-Glutamate (R00251, EC 3.5.2.9). Catalysed by 5-oxoprolinase (ATP-hydrolysing): OPLAH (109375051).
* NADPH + Glutathione disulfide => NADP+ + Glutathione. 2 Glutathione + NADP+ <=> Glutathione disulfide + NADPH + H+ (R00115, EC 1.8.1.7). Catalysed by glutathione reductase (NADPH): GSR (109382965).
* Glutathione => Glutathione disulfide. Hydrogen peroxide + 2 Glutathione <=> Glutathione disulfide + 2 H2O (R00274, EC 1.11.1.9). Catalysed by glutathione peroxidase: GPX7 (109372578), GPX3 (109373458), GPX1 (109376112), GPX5 (109377315), GPX2 (109382067), GPX8 (109382115).
* Glutathione => Cys-Gly + L-Glutamate. Glutathione + H2O <=> Cys-Gly + L-Glutamate (R00494, EC 3.4.19.13). Catalysed by gamma-glutamyltranspeptidase / glutathione hydrolase: GGT7 (109389622), GGT6 (109391893); gamma-glutamyltranspeptidase / glutathione hydrolase / leukotriene-C4 hydrolase: GGT5 (109394901), GGT1 (109394902).
* Cys-Gly => Glycine + L-Cysteine. Cys-Gly + H2O <=> L-Cysteine + Glycine (R00899, EC 3.4.11.1, 3.4.11.2). Catalysed by aminopeptidase N: ANPEP (109381406); cytosol aminopeptidase: LAP3 (109388068).
* Glutathione + L-Amino acid => (5-L-Glutamyl)-L-amino acid + Cys-Gly. Glutathione + L-Amino acid <=> Cys-Gly + (5-L-Glutamyl)-L-amino acid (R01262, EC 2.3.2.2). Catalysed by gamma-glutamyltranspeptidase / glutathione hydrolase: GGT7, GGT6; gamma-glutamyltranspeptidase / glutathione hydrolase / leukotriene-C4 hydrolase: GGT5, GGT1.
* (5-L-Glutamyl)-L-amino acid <=> 5-Oxoproline + L-Amino acid (R03749, EC 4.3.2.9). Catalysed by gamma-glutamylcyclotransferase: GGCT.
* Glutathione => Glutathione disulfide. Insulin + 2 Glutathione <=> Reduced insulin + Glutathione disulfide (R02824, EC 1.8.4.2). Catalysed by protein-disulfide reductase (glutathione): TXNDC12 (109372589).
* Glutathione => Glutathione disulfide. Lipid hydroperoxide + 2 Glutathione <=> Lipid + Glutathione disulfide + 2 H2O (R03167, EC 1.11.1.12). Catalysed by phospholipid-hydroperoxide glutathione peroxidase: 109390605.
* RX + Glutathione => R-S-Glutathione. RX + Glutathione <=> Halide + R-S-Glutathione (R03522, EC 2.5.1.18). Catalysed by glutathione S-transferase: GSTM3 (109371560), 109378801, 109379590, GSTO1 (109379616), MGST1 (109383169), MGST3 (109385209), 109391297, 109391304, GSTA4 (109391315), MGST2 (109394184), 109394864, 109394880, 109394911, 109394912; prostaglandin-H2 D-isomerase / glutathione transferase: HPGDS (109385325); glutathione S-transferase kappa 1: GSTK1 (109376381); glutathione S-transferase P: 109384157, 109384161; glutathione transferase: LANCL1 (109390441).
* R-S-Glutathione => R-S-Cysteinylglycine + L-Glutamate. R-S-Glutathione + H2O <=> R-S-Cysteinylglycine + L-Glutamate (R03916, EC 2.3.2.2). Catalysed by gamma-glutamyltranspeptidase / glutathione hydrolase: GGT7, GGT6; gamma-glutamyltranspeptidase / glutathione hydrolase / leukotriene-C4 hydrolase: GGT5, GGT1.
* R-S-Cysteinylglycine => S-Substituted L-cysteine + Glycine. R-S-Cysteinylglycine + H2O <=> S-Substituted L-cysteine + Glycine (R04951, EC 3.4.11.1, 3.4.11.2). Catalysed by aminopeptidase N: ANPEP; cytosol aminopeptidase: LAP3.
* S-Substituted L-cysteine + Acetyl-CoA => S-Substituted N-acetyl-L-cysteine. Acetyl-CoA + S-Substituted L-cysteine <=> CoA + S-Substituted N-acetyl-L-cysteine (R04950, EC 2.3.1.80). Catalysed by N-acetyltransferase 8: 109371189, 109371193.
* Glutathione => Glutathione disulfide. Protein dithiol + Glutathione disulfide <=> Protein disulfide + 2 Glutathione (R03915, EC 1.8.4.2). Catalysed by protein-disulfide reductase (glutathione): TXNDC12.
* Glutathione <=> Cys-Gly + 5-Oxoproline (R11861, EC 4.3.2.7). Catalysed by glutathione-specific gamma-glutamylcyclotransferase: CHAC1 (109383979), CHAC2 (109393157).
* Glutathione => Glutathione disulfide. 2 Glutathione + ROOH <=> Glutathione disulfide + H2O + ROH (R12578, EC 1.11.1.27). Catalysed by peroxiredoxin 6: PRDX6 (109385647).
* Spermidine => Spermine. S-Adenosylmethioninamine + Spermidine <=> 5'-Methylthioadenosine + Spermine (R02869, EC 2.5.1.22). Catalysed by spermine synthase: SMS (109395813).
* Tryparedoxin => Tryparedoxin disulfide. 2'-Deoxyribonucleoside diphosphate + Tryparedoxin disulfide + H2O <=> Ribonucleoside diphosphate + Tryparedoxin (R08363, EC 1.17.4.1). Catalysed by ribonucleoside-diphosphate reductase subunit M1: RRM1 (109372434); ribonucleoside-diphosphate reductase subunit M2: RRM2B (109374753), RRM2 (109386651).
* Trypanothione => Trypanothione disulfide. 2'-Deoxyribonucleoside diphosphate + Trypanothione disulfide + H2O <=> Ribonucleoside diphosphate + Trypanothione (R08364, EC 1.17.4.1). Catalysed by ribonucleoside-diphosphate reductase subunit M1: RRM1; ribonucleoside-diphosphate reductase subunit M2: RRM2B, RRM2.
* NADP+ => NADPH. Isocitrate + NADP+ <=> 2-Oxoglutarate + CO2 + NADPH + H+ (R00267, EC 1.1.1.42). Catalysed by isocitrate dehydrogenase: IDH2 (109381411), IDH1 (109388334).
* NADP+ => NADPH. 6-Phospho-D-gluconate + NADP+ <=> D-Ribulose 5-phosphate + CO2 + NADPH + H+ (R01528, EC 1.1.1.44). Catalysed by 6-phosphogluconate dehydrogenase: PGD (109381236).
* NADP+ => NADPH. beta-D-Glucose 6-phosphate + NADP+ <=> D-Glucono-1,5-lactone 6-phosphate + NADPH + H+ (R02736, EC 1.1.1.363, 1.1.1.49). Catalysed by glucose-6-phosphate 1-dehydrogenase: G6PD (109377343).
* L-Ornithine => Putrescine. L-Ornithine <=> Putrescine + CO2 (R00670, EC 4.1.1.17). Catalysed by ornithine decarboxylase: ODC1 (109386673), 109390755.
* Putrescine => Spermidine. S-Adenosylmethioninamine + Putrescine <=> 5'-Methylthioadenosine + Spermidine (R01920, EC 2.5.1.16). Catalysed by spermidine synthase: SRM (109381212).
* Cadaverine => Aminopropylcadaverine. S-Adenosylmethioninamine + Cadaverine <=> 5'-Methylthioadenosine + Aminopropylcadaverine (R08359, EC 2.5.1.16). Catalysed by spermidine synthase: SRM.

[Modules complete in this genome]
* Glutathione biosynthesis, glutamate => glutathione (M00118)
